Pathway: Pyruvate metabolism - Curtobacterium aetherium
KEGG pathway cuf00620
Organism: Curtobacterium aetherium (Prokaryotes > Bacteria > Actinomycetota > Curtobacterium)
Genes are placed on KEGG's reference pathway by orthology. The organism may not use every step.
Only part of this genome's gene assignments is listed here.
Class: Metabolism > Carbohydrate metabolism

[Pyruvate oxidation, pyruvate => acetyl-CoA (module M00307, complete in this genome)]
(1) Pyruvate + Thiamin diphosphate => 2-(alpha-Hydroxyethyl)thiamine diphosphate. Pyruvate + Thiamin diphosphate <=> 2-(alpha-Hydroxyethyl)thiamine diphosphate + CO2 (R00014, EC 1.2.4.1). Catalysed by pyruvate dehydrogenase E1 component: aceE (KM842_06245).
(2) 2-(alpha-Hydroxyethyl)thiamine diphosphate + Enzyme N6-(lipoyl)lysine <=> [Dihydrolipoyllysine-residue acetyltransferase] S-acetyldihydrolipoyllysine + Thiamin diphosphate (R03270, EC 1.2.4.1). Catalysed by pyruvate dehydrogenase E1 component: aceE.
(3) [Dihydrolipoyllysine-residue acetyltransferase] S-acetyldihydrolipoyllysine <=> Acetyl-CoA + Enzyme N6-(dihydrolipoyl)lysine. Acetyl-CoA + Enzyme N6-(dihydrolipoyl)lysine <=> CoA + [Dihydrolipoyllysine-residue acetyltransferase] S-acetyldihydrolipoyllysine (R02569, EC 2.3.1.12). Catalysed by pyruvate dehydrogenase E2 component (dihydrolipoyllysine-residue acetyltransferase): sucB (KM842_05980).
Alternative to steps 1-3: Pyruvate => Acetyl-CoA. Pyruvate + CoA + NAD+ <=> Acetyl-CoA + CO2 + NADH + H+ (R00209, EC 1.2.1.104). Catalysed by pyruvate dehydrogenase E1 component: aceE; dihydrolipoyl dehydrogenase: lpdA (KM842_05975); pyruvate dehydrogenase E2 component (dihydrolipoyllysine-residue acetyltransferase): sucB.
(4) Enzyme N6-(dihydrolipoyl)lysine <=> Enzyme N6-(lipoyl)lysine. Enzyme N6-(dihydrolipoyl)lysine + NAD+ <=> Enzyme N6-(lipoyl)lysine + NADH + H+ (R07618, EC 1.8.1.4). Catalysed by dihydrolipoyl dehydrogenase: lpdA.

[Further reactions]
Phosphoenolpyruvate => Oxaloacetate. Orthophosphate + Oxaloacetate <=> H2O + Phosphoenolpyruvate + CO2 (R00345, EC 4.1.1.31). Catalysed by phosphoenolpyruvate carboxylase: KM842_06085.
Acetyl-CoA <=> Acetyl phosphate. Acetyl-CoA + Orthophosphate <=> CoA + Acetyl phosphate (R00230, EC 2.3.1.8). Catalysed by phosphate acetyltransferase: pta (KM842_02575).
Phosphoenolpyruvate => Pyruvate. ATP + Pyruvate <=> ADP + Phosphoenolpyruvate (R00200, EC 2.7.1.40). Catalysed by pyruvate kinase: pyk (KM842_04690).
Acetate <=> Acetyl adenylate. ATP + Acetate <=> Diphosphate + Acetyl adenylate (R00316, EC 6.2.1.1). Catalysed by acetyl-CoA synthetase: acs (KM842_02675), KM842_12300.
Acetyl adenylate <=> Acetyl-CoA. Acetyl adenylate + CoA <=> AMP + Acetyl-CoA (R00236, EC 6.2.1.1). Catalysed by acetyl-CoA synthetase: acs, KM842_12300.
Acetyl-CoA => alpha-Isopropylmalate. alpha-Isopropylmalate + CoA <=> Acetyl-CoA + 3-Methyl-2-oxobutanoic acid + H2O (R01213, EC 2.3.3.13). Catalysed by 2-isopropylmalate synthase: leuA (KM842_06395).
Phosphoenolpyruvate => Pyruvate. Nucleoside triphosphate + Pyruvate <=> NDP + Phosphoenolpyruvate (R02320, EC 2.7.1.40). Catalysed by pyruvate kinase: pyk.
Ethanol <=> Acetaldehyde. Ethanol + NADP+ <=> Acetaldehyde + NADPH + H+ (R00746, EC 1.1.1.2). Catalysed by alcohol dehydrogenase (NADP+): KM842_11385.

[Modules complete in this genome]
Phosphate acetyltransferase-acetate kinase pathway, acetyl-CoA => acetate (M00579)
Pyruvate oxidation, pyruvate => acetyl-CoA (M00307)
